Organism: Methanofervidicoccus A16, genome GCF_003351865.1 (Euryarchaeota); 2 of 12 orthologous groups of one pathway present.

- AtpF, FoF1-type ATP synthase, membrane subunit b or b' (COG0711; EC 7.1.2.2): CFE53_RS01520 (WP_172456338.1, 1290 aa)
- AtpE, FoF1-type ATP synthase, membrane subunit c/Archaeal/vacuolar-type H+-ATPase, subunit K (COG0636; EC 7.1.2.2): CFE53_RS03600 (WP_148120519.1, 223 aa)
Not found in this genome: AtpA (COG0056), AtpD (COG0055), AtpG (COG0224), AtpH (COG0712), AtpC (COG0355), AtpB (COG0356), AtpI (COG3312), AtpZ (COG5336), Atp1 (COG5756), AtpR (COG5757)

Pathway or system: FoF1-type ATP synthase.
